Acarbose and validamycin biosynthesis - Yersinia hibernica CFS1934
KEGG pathway yhi00525
Organism: Yersinia hibernica CFS1934 (Prokaryotes > Bacteria > Enterobacteria > Yersinia)
The steps and any description are KEGG's general ones. This genome's genes are matched to them by orthology.
Class: Metabolism > Biosynthesis of other secondary metabolites

## Reactions
  D-Glucose 1-phosphate => dTDP-glucose. dTTP + D-Glucose 1-phosphate <=> Diphosphate + dTDP-glucose (R02328, EC 2.7.7.24). Catalysed by glucose-1-phosphate thymidylyltransferase: rfbA (D5F51_00925).
  dTDP-glucose => dTDP-4-oxo-6-deoxy-D-glucose. dTDP-glucose <=> dTDP-4-oxo-6-deoxy-D-glucose + H2O (R06513, EC 4.2.1.46). Catalysed by dTDP-glucose 4,6-dehydratase: D5F51_00920.
